# Photosynthesis > photophosphorylation > photosystem I

Organism: Olea europaea
Source: MapMan bin assignment (PLAZA 5.0)

Photosynthesis > photophosphorylation > photosystem I > LHC-I complex (7):
- Oeu001314.2
- Oeu002088.1
- Oeu014392.1
- Oeu017169.1
- Oeu031055.1
- Oeu036869.1
- Oeu047287.1

Photosynthesis > photophosphorylation > photosystem I > PS-I complex (16):
Oeu026192.1 Oeu024071.1 Oeu029644.1 Oeu025298.1 Oeu017338.1 Oeu050119.1 Oeu037826.1 Oeu006265.1 Oeu039643.2 Oeu047197.1 Oeu043656.1 Oeu013526.1 Oeu002356.1 Oeu040090.1 Oeu008978.1 Oeu013004.1

Photosynthesis > photophosphorylation > photosystem I > assembly and maintenance (8):
Oeu000555.1, Oeu013437.1, Oeu011782.1, Oeu023527.1, Oeu000378.3, Oeu038858.2, Oeu017876.2, Oeu019844.1

Identifier: 1.1.4
Parent bin: Photosynthesis > photophosphorylation
Child terms with annotated genes: Photosynthesis > photophosphorylation > photosystem I > LHC-I complex (7); Photosynthesis > photophosphorylation > photosystem I > PS-I complex (16); Photosynthesis > photophosphorylation > photosystem I > assembly and maintenance (8)
